Polypeptide chain elongation in Komagataeibacter saccharivorans

Class: Protein biosynthesis. Proteins placed by automatic annotation (unreviewed entries).

Other members. Genes: efp (CD178_00815, A0A347W9S5)
